Phosphatidylglycerol biosynthesis in Cupriavidus pauculus

Class: Phospholipid metabolism. Proteins placed by automatic annotation (unreviewed entries).

Sub-pathway: phosphatidylglycerol from CDP-diacylglycerol
Step 2 of 2: phosphatidylglycerophosphatase (EC 3.1.3.27). Genes: FOB72_00320 (A0A5P2GYN1)
  a 1,2-diacyl-sn-glycero-3-phospho-(1'-sn-glycero-3'-phosphate) + H2O = a 1,2-diacyl-sn-glycero-3-phospho-(1'-sn-glycerol) + phosphate [RHEA:33751]
